One subsystem of EMBL GEMs Paenibacillus naphthalenovorans 32O Y, a genome-scale metabolic model of Paenibacillus naphthalenovorans 32O Y: 4 reactions and 1 gene.
The model file names no subsystems; reactions are grouped by the subsystem or pathway that their identifiers have in BiGG, VMH, KEGG or MetaCyc, so a group may be only a fragment of its pathway.

1. Galactose 1 phosphate uridylyltransferase, EC 2.7.7.64
   Alpha-D-Galactose 1-phosphate + H+ + UTP ⇌ Diphosphate + UDPgalactose  (cytosol)
   Genes: WP_062410286.1

2. Raffinose galactohydrolase, EC 3.2.1.22
   H2O + Raffinose → D-Galactose + Sucrose  (cytosol)

3. Beta-glucuronidase (tryptophanyl)
   H2O + Tryptophanyl-beta-D-glucuronide → D-Glucuronate + H+ + L-Tryptophan  (cytosol)

4. Glucuronosyltransferase (tryptophanyl)
   L-Tryptophan + UDP-D-glucuronate ⇌ UDP + Tryptophanyl-beta-D-glucuronide  (cytosol)

Subsystem: Galactose metabolism